Carbohydrate-active enzymes of one genome, by CAZy family (locus or protein name [GenBank protein]).
Glycoside Hydrolases (GH) in 18 proteins; GlycosylTransferases (GT) in 24 proteins; Carbohydrate Esterases (CE) in 1 proteins; Carbohydrate-Binding Modules (CBM) in 7 proteins

GH1
  I6J37_05340 (AscB) [QRO86349.1]
  I6J37_06320 [QRO86264.1]
  I6J37_03130 [QRO85710.1]
GH4
  I6J37_05985 [QRO86200.1]
  I6J37_03085 [QRO85702.1]
GH13
  I6J37_04270 (TreC) [QRO85897.1]
GH25
  I6J37_03415 [QRO85761.1]
GH32
  I6J37_05955 [QRO86194.1]
  I6J37_08525 [QRO84259.1]
GH73
  I6J37_07280 [QRO84023.1]
  I6J37_00885 [QRO85292.1]
  I6J37_09685 [QRO84449.1]
GH120
  I6J37_05360 [QRO86086.1]
GH170
  I6J37_07120 [QRO86370.1]
  I6J37_06530 [QRO83889.1]
GHnc
  I6J37_06230 [QRO86247.1]
  I6J37_01220 [QRO85354.1]
  I6J37_02960 [QRO85679.1]
GT2
  I6J37_00815 [QRO85280.1]
  I6J37_02805 [QRO85650.1]
  I6J37_12725 [QRO85021.1]
  I6J37_00785 [QRO85274.1]
  I6J37_00755 [QRO85268.1]
  I6J37_02810 [QRO85651.1]
GT4
  I6J37_05620 (fragment) [QRO86135.1]
  I6J37_02855 [QRO85659.1]
  I6J37_02980 [QRO85683.1]
  I6J37_00775 [QRO85272.1]
  I6J37_11360 (BshA) [QRO84766.1]
  I6J37_00730 [QRO85263.1]
  I6J37_02835 [QRO85655.1]
  I6J37_00740 [QRO85265.1]
GT8
  I6J37_05625 (GtfB) [QRO86136.1]
GT26
  I6J37_00865 [QRO85289.1]
GT28
  I6J37_11570 [QRO84800.1]
  I6J37_01020 [QRO85315.1]
GT51
  I6J37_11400 [QRO84774.1]
  I6J37_09045 [QRO84361.1]
  I6J37_09940 [QRO84498.1]
GT119
  I6J37_08300 [QRO84223.1]
  I6J37_00420 [QRO85204.1]
GTnc
  I6J37_12255 [QRO84932.1]
CE9
  I6J37_09340 (NagA) [QRO84393.1]
CBM50
  I6J37_11220 [QRO84739.1]
  I6J37_01490 [QRO85406.1]
  I6J37_01705 [QRO85446.1]
CBM50+CBM50
  I6J37_07035 [QRO83975.1]
  I6J37_08260 [QRO84215.1]
  I6J37_01925 [QRO85487.1]
CBM50+CBM50+CBM50
  I6J37_07910 [QRO84148.1]

This is Mammaliicoccus vitulinus FDAARGOS_1207.